A KEGG organism pathway
Organism: Xenopus laevis (African clawed frog) (Eukaryotes > Animals > Amphibians > Anura)
Projected from a reference pathway through KEGG orthologs, so not all of it need apply to this organism.

## Genes
ngfr.S (373821): tumor necrosis factor receptor superfamily member 16 [K02583]
ngfr.L (398129): nerve growth factor receptor L homeolog precursor [K02583]
nradd.L (398134): neurotrophin receptor associated death domain L homeolog precursor [K02583]
nradd.S (432338): neurotrophin receptor associated death domain S homeolog precursor [K02583]
chrna1.L (379288): acetylcholine receptor subunit alpha-1-A precursor [K04803]
chrna1.2.L (444296): cholinergic receptor, nicotinic, alpha 1 (muscle), gene 2 L homeolog precursor [K04803]
ncam2.L (108707426): neural cell adhesion molecule 2 isoform X1 [K06491]
ncam2.S (108709214): neural cell adhesion molecule 2 isoform X1 [K06491]
ncam1.S (397761): neural cell adhesion molecule 1-A precursor [K06491]
ncam1.L (397762): neural cell adhesion molecule 1-B precursor [K06491]
clec4e.S (108705165): C-type lectin domain family 4 member L/M [K06563]
asgr1.L (108711668): hepatic lectin [K06563]
108711670: hepatic lectin [K06563]
108711671: hepatic lectin [K06563]
clec4m.L (108711688): hepatic lectin isoform X2 [K06563]
nectin4.L (108699169): nectin-4 [K06593]
nectin4.S (108700453): nectin-4 isoform X1 [K06593]
108710637: asialoglycoprotein receptor 1 [K10063]
npc1.L (108719222): NPC intracellular cholesterol transporter 1 [K12385]

The pathway described above: Virion - Ebolavirus, Lyssavirus and Morbillivirus - Xenopus laevis (African clawed frog)
KEGG pathway xla03265
Class: Genetic Information Processing > Information processing in viruses
